Glycolysis in Mucilaginibacter gotjawali

Class: Carbohydrate degradation. Proteins placed by automatic annotation (unreviewed entries).

Sub-pathway: D-glyceraldehyde 3-phosphate and glycerone phosphate from D-glucose
Step 2 of 4: glucose-6-phosphate isomerase (EC 5.3.1.9). Genes: pgi (FHS11_000985, A0A839S9A8)
  alpha-D-glucose 6-phosphate = beta-D-fructose 6-phosphate [RHEA:11816]
Step 3 of 4: 6-phosphofructokinase (EC 2.7.1.11). Genes: pfkA_1 (MgSA37_01556, A0A0X8X028), pfkA (FHS11_001251, A0A839S9N5)
  beta-D-fructose 6-phosphate + ATP = beta-D-fructose 1,6-bisphosphate + ADP + H(+) [RHEA:16109]
Step 4 of 4: fructose-bisphosphate aldolase (EC 4.1.2.13). Genes: fbaA (MgSA37_03459, A0A0X8X558), fda (MgSA37_01085, A0A120MYE3)
  beta-D-fructose 1,6-bisphosphate = D-glyceraldehyde 3-phosphate + dihydroxyacetone phosphate [RHEA:14729]

Sub-pathway: D-glyceraldehyde 3-phosphate from glycerone phosphate
Step 1 of 1: triose-phosphate isomerase (EC 5.3.1.1). Genes: tpiA (MgSA37_02103, A0A0X8X177)
  D-glyceraldehyde 3-phosphate = dihydroxyacetone phosphate [RHEA:18585]

Sub-pathway: pyruvate from D-glyceraldehyde 3-phosphate
Step 2 of 5: phosphoglycerate kinase (EC 2.7.2.3). Genes: pgk (FHS11_003502, A0A839SIG8)
  (2R)-3-phosphoglycerate + ATP = (2R)-3-phospho-glyceroyl phosphate + ADP [RHEA:14801]
Step 3 of 5: phosphoglycerate mutase (2,3-diphosphoglycerate-dependent) (EC 5.4.2.11); phosphoglycerate mutase (2,3-diphosphoglycerate-independent) (EC 5.4.2.12). Genes: gpmI (MgSA37_01332, A0A110B1T8), gpmA (MgSA37_02924, A0A110B348)
  (2R)-2-phosphoglycerate = (2R)-3-phosphoglycerate [RHEA:15901]
Step 4 of 5: phosphopyruvate hydratase (EC 4.2.1.11). Genes: eno (MgSA37_04086, A0A0X8X5A1)
  (2R)-2-phosphoglycerate = phosphoenolpyruvate + H2O [RHEA:10164]
Step 5 of 5: pyruvate kinase (EC 2.7.1.40). Genes: pyk_1 (MgSA37_01739, A0A0X8X0T9), FHS11_000864 (A0A839SAQ9)
  pyruvate + ATP = phosphoenolpyruvate + ADP + H(+) [RHEA:18157]

Not placed at a step:
Other members. Genes: tpiA (FHS11_000076, A0A839S8H0), pfkA (FHS11_001753, A0A839SB58), gpmI (FHS11_001973, A0A839SBP1), gpmA (FHS11_002341, A0A839SF58), FHS11_002515 (A0A839SFM1), FHS11_004055 (A0A839SIE3), FHS11_003743 (A0A839SJ31), eno (FHS11_005095, A0A839SQK4)
